Organism: Xenorhabdus khoisanae. Proteins placed by automatic annotation (unreviewed entries).

Sub-pathway: L-leucine from 3-methyl-2-oxobutanoate
Step 1 of 4: 2-isopropylmalate synthase (EC 2.3.3.13). Genes: leuA (AB204_09130, A0A0J5FT03)
  3-methyl-2-oxobutanoate + acetyl-CoA + H2O = (2S)-2-isopropylmalate + CoA + H(+) [RHEA:21524]
Step 3 of 4: 3-isopropylmalate dehydrogenase (EC 1.1.1.85). Genes: leuB (AB204_09125, A0A0J5IQA2)
  (2R,3S)-3-isopropylmalate + NAD(+) = 4-methyl-2-oxopentanoate + CO2 + NADH [RHEA:32271]
Step 4 of 4: branched-chain-amino-acid transaminase (EC 2.6.1.42). Genes: ilvE (AB204_07845, A0A0J5IQZ0)
  L-leucine + 2-oxoglutarate = 4-methyl-2-oxopentanoate + L-glutamate [RHEA:18321]
  L-valine + 2-oxoglutarate = 3-methyl-2-oxobutanoate + L-glutamate [RHEA:24813]
  L-isoleucine + 2-oxoglutarate = (S)-3-methyl-2-oxopentanoate + L-glutamate [RHEA:24801]

Pathway: L-leucine biosynthesis (amino-acid biosynthesis) in Xenorhabdus khoisanae.
